Triacylglycerol biosynthesis in Microthyrium microscopicum

Class: Glycerolipid metabolism. Proteins placed by automatic annotation (unreviewed entries).

Member: diacylglycerol O-acyltransferase (EC 2.3.1.20). Genes: BT63DRAFT_376882 (A0A6A6U1B7)
  an acyl-CoA + a 1,2-diacyl-sn-glycerol = a triacyl-sn-glycerol + CoA [RHEA:10868]
